EMBL GEMs Vibrio panuliri CAIM 703: Oxidative Phosphorylation
Organism: Vibrio panuliri CAIM 703
30 reactions and 45 genes.
The model file names no subsystems; reactions are grouped by the subsystem or pathway that their identifiers have in BiGG, VMH, KEGG or MetaCyc, so a group may be only a fragment of its pathway.

1. Cytochrome oxidase bd (ubiquinol-8: 2 protons)
   2 H+ [cytosol] + 0.5 O2 [cytosol] + Ubiquinol-8 [cytosol] → H2O [cytosol] + Ubiquinone-8 [cytosol] + 2 H+ [extracellular space]
   Genes: WP_075709174.1 and WP_075709175.1

2. Cytochrome oxidase bd (ubiquinol-8: 2 protons) (periplasm)
   2 H+ [cytosol] + 0.5 O2 [cytosol] + Ubiquinol-8 [cytosol] → H2O [cytosol] + Ubiquinone-8 [cytosol] + 2 H+ [periplasm]
   Genes: (WP_075709174.1 and WP_075709175.1) or (WP_075710269.1 and WP_075710271.1)

3. Glycerol-3-phosphate dehydrogenase (ubiquinone-8)
   Glycerol 3-phosphate + Ubiquinone-8 → Dihydroxyacetone phosphate + Ubiquinol-8  (cytosol)
   Genes: WP_075710878.1

4. Glucose dehydrogenase (ubiquinone-8 as acceptor) (periplasm)
   Ubiquinone-8 [cytosol] + D-Glucose [periplasm] + H2O [periplasm] → Ubiquinol-8 [cytosol] + D-Gluconate [periplasm] + H+ [periplasm]
   Genes: WP_075709317.1

5. D-lactate dehydrogenase
   D-Lactate + Ubiquinone-8 → Pyruvate + Ubiquinol-8  (cytosol)
   Genes: WP_075707065.1

6. L-Lactate dehydrogenase (ubiquinone), EC 1.1.2.3
   L-Lactate + Ubiquinone-8 → Pyruvate + Ubiquinol-8  (cytosol)
   Genes: WP_075705977.1 or (WP_075709218.1 and WP_075709219.1 and WP_075709220.1)

7. NADH dehydrogenase (ubiquinone-8 )
   H+ + NADH + Ubiquinone-8 → NAD+ + Ubiquinol-8  (cytosol)
   Genes: WP_075707933.1

8. NADPH Quinone Reductase (Ubiquinone-8)
   H+ + NADPH + Ubiquinone-8 → NADP+ + Ubiquinol-8  (cytosol)
   Genes: WP_075709039.1 or WP_075710255.1

9. NAD transhydrogenase, EC 1.6.1.3
   NAD+ + NADPH → NADH + NADP+  (cytosol)
   Genes: WP_075708869.1 or (WP_075710822.1 and WP_075710824.1)

10. Nitrite Reductase (NADH), EC 1.7.1.4
   5 H+ + 3 NADH + Nitrite → 2 H2O + 3 NAD+ + Ammonium  (cytosol)
   Genes: WP_075706161.1 and WP_075706162.1

11. Succinate dehyrdogenase
   FADH2 + Ubiquinone-8 → FAD + Ubiquinol-8  (cytosol)
   Genes: WP_075650506.1 and WP_075706705.1 and WP_075706706.1 and WP_075706707.1

12. NAD(P) transhydrogenase, EC 1.6.1.1
   NADH [cytosol] + NADP+ [cytosol] + 2 H+ [extracellular space] → 2 H+ [cytosol] + NAD+ [cytosol] + NADPH [cytosol]
   Genes: WP_075710822.1 and WP_075710824.1

13. NAD(P) transhydrogenase (periplasm), EC 1.6.1.1
   NADH [cytosol] + NADP+ [cytosol] + 2 H+ [periplasm] → 2 H+ [cytosol] + NAD+ [cytosol] + NADPH [cytosol]
   Genes: WP_075710822.1 and WP_075710824.1

14. Thioredoxin reductase (NADPH), EC 1.8.1.9
   H+ + NADPH + Oxidized thioredoxin → NADP+ + Reduced thioredoxin  (cytosol)
   Genes: WP_075707735.1 or WP_075709063.1 or WP_075711210.1 or (WP_075706355.1 and WP_075707735.1) or (WP_075707735.1 and WP_075709063.1)

15. CYO1b
   0.5 O2 + 2 Ferrocytochrome c C42H53FeN8O6S2 → H2O + 2 Ferricytochrome c  (cytosol)
   Genes: (WP_075706521.1 and WP_075706522.1 and WP_075706523.1 and WP_075706524.1) or (WP_075709580.1 and WP_075709581.1 and WP_075709582.1 and WP_075709583.1)

16. CYO1 KT
   2 H+ [cytosol] + Ubiquinol-8 [cytosol] + 2 Ferricytochrome c [cytosol] → Ubiquinone-8 [cytosol] + 2 H+ [periplasm] + 2 Ferrocytochrome c C42H53FeN8O6S2 [cytosol]
   Genes: WP_075709907.1 and WP_075709908.1 and WP_075709909.1

17. Cytochrome oxidase bd (menaquinol-8: 2 protons) (periplasm)
   2 H+ [cytosol] + Menaquinol 8 [cytosol] + 0.5 O2 [cytosol] → H2O [cytosol] + Menaquinone 8 [cytosol] + 2 H+ [periplasm]
   Genes: WP_075709174.1 and WP_075709175.1

18. L-Lactate dehydrogenase (menaquinone), EC 1.1.2.3
   L-Lactate + Menaquinone 8 → Menaquinol 8 + Pyruvate  (cytosol)
   Genes: WP_075705977.1 or (WP_075709218.1 and WP_075709219.1 and WP_075709220.1)

19. Dimethyl sulfoxide reductase (Menaquinol 8) (periplasm)
   Menaquinol 8 [cytosol] + Dimethyl sulfoxide [periplasm] → Menaquinone 8 [cytosol] + Dimethyl sulfide [periplasm] + H2O [periplasm]

20. NADH dehydrogenase (menaquinone-8 & 0 protons)
   H+ + Menaquinone 8 + NADH → Menaquinol 8 + NAD+  (cytosol)
   Genes: WP_075707933.1 or WP_075708547.1

21. Trimethylamine N-oxide reductase (menaquinol 8)
   Menaquinol 8 [cytosol] + H+ [extracellular space] + Trimethylamine N-oxide [extracellular space] → Menaquinone 8 [cytosol] + H2O [extracellular space] + Trimethylamine [extracellular space]
   Genes: WP_075709168.1 and WP_075709169.1

22. NADPH Quinone Reductase (Menaquinone-8)
   H+ + Menaquinone 8 + NADPH → Menaquinol 8 + NADP+  (cytosol)
   Genes: WP_075708547.1 or WP_075710255.1

23. Trimethylamine N-oxide reductase (menaquinol 8) (periplasm)
   Menaquinol 8 [cytosol] + H+ [periplasm] + Trimethylamine N-oxide [periplasm] → Menaquinone 8 [cytosol] + H2O [periplasm] + Trimethylamine [periplasm]
   Genes: WP_075709168.1 and WP_075709169.1

24. Fumarate reductase
   Fumarate + Ubiquinol-8 → Ubiquinone-8 + Succinate  (cytosol)
   Genes: WP_075711185.1 and WP_075711187.1 and WP_075711189.1 and WP_075711191.1

25. Succinate dehydrogenase (irreversible)
   Ubiquinone-8 + Succinate → Fumarate + Ubiquinol-8  (cytosol)
   Genes: WP_075650506.1 and WP_075706705.1 and WP_075706706.1 and WP_075706707.1

26. NADH dehydrogenase (demethylmenaquinone-8 & 0 protons)
   2-Demethylmenaquinone 8 + H+ + NADH → 2-Demethylmenaquinol 8 + NAD+  (cytosol)
   Genes: WP_075707933.1

27. Tetrathionate Dehydrogenase Demethylmenaquinol 8 periplasm
   2-Demethylmenaquinol 8 [cytosol] + Tetrathionate [periplasm] → 2-Demethylmenaquinone 8 [cytosol] + 2 H+ [periplasm] + 2 Thiosulfate [periplasm]

28. NADPH Quinone Reductase (2-Demethylmenaquinone-8)
   2-Demethylmenaquinone 8 + H+ + NADPH → 2-Demethylmenaquinol 8 + NADP+  (cytosol)
   Genes: WP_075710255.1

29. Trimethylamine N-oxide reductase (demethylmenaquinol 8)
   2-Demethylmenaquinol 8 [cytosol] + H+ [extracellular space] + Trimethylamine N-oxide [extracellular space] → 2-Demethylmenaquinone 8 [cytosol] + H2O [extracellular space] + Trimethylamine [extracellular space]
   Genes: WP_075709168.1 and WP_075709169.1

30. Trimethylamine N-oxide reductase (demethylmenaquinol 8) (periplasm)
   2-Demethylmenaquinol 8 [cytosol] + H+ [periplasm] + Trimethylamine N-oxide [periplasm] → 2-Demethylmenaquinone 8 [cytosol] + H2O [periplasm] + Trimethylamine [periplasm]
   Genes: WP_075709168.1 and WP_075709169.1

Genes: WP_075706521.1, WP_075706522.1, WP_075706523.1, WP_075706524.1, WP_075709580.1, WP_075709581.1, WP_075709582.1, WP_075709583.1, WP_075709907.1, WP_075709908.1, WP_075709909.1, WP_075709174.1, WP_075709175.1, WP_075710269.1, WP_075710271.1, WP_075711185.1, WP_075711187.1, WP_075711189.1, WP_075711191.1, WP_075710878.1, WP_075709317.1, WP_075707065.1, WP_075705977.1, WP_075709218.1, WP_075709219.1, WP_075709220.1, WP_075707933.1, WP_075708547.1, WP_075709039.1, WP_075710255.1, WP_075708869.1, WP_075710822.1, WP_075710824.1, WP_075706161.1, WP_075706162.1, WP_075650506.1, WP_075706705.1, WP_075706706.1, WP_075706707.1, WP_075709168.1, WP_075709169.1, WP_075707735.1, WP_075709063.1, WP_075711210.1, WP_075706355.1